Chromatin modifying enzymes

Organism: Caenorhabditis elegans
Source: Reactome R-CEL-3247509

Inferred computationally, by protein orthology, from the curated human pathway; names of forms and residue numbers follow that pathway's proteins.

Parent pathway: Chromatin organization
Child pathways:
- HATs acetylate histones
- HDMs demethylate histones
- PKMTs methylate histone lysines
- RMTs methylate histone arginines

Evidence (PubMed): 3622934, 20197778, 18722564, 21332355, 23002134, 17320507, 22449188, 15687254, 12408966, 9305837, 6207931, 1921519, 22140112, 24951798

Participating genes (sub-pathways included) (56): B0025.4, C27A2.7, amx-1, ash-2, atf-7, cdk-4, che-1, cyd-1, dot-1.1, egl-43, ham-3, hat-1, his-1, his-2, his-40, jhdm-1, jmjd-1.1, jmjd-1.2, jmjd-2, jmjd-3.1, jmjd-3.2, jmjd-3.3, let-526, lin-49, lin-53, lsy-12, met-2, pbrm-1, phf-14, phf-15, pqn-15, prmt-1, prmt-5, prmt-7, psr-1, rbbp-5, rbr-2, set-1, set-10, set-14, set-16, set-18, set-2, set-27, set-30, snfc-5, spr-5, swsn-1, swsn-2.2, swsn-3, swsn-4, swsn-6, utx-1, wdr-5.1, zfp-1, zfp-2